# alpha-Linolenic acid metabolism - Ectopseudomonas chengduensis
KEGG pathway pche00592
Organism: Ectopseudomonas chengduensis (Prokaryotes > Bacteria > other Gammaproteobacteria > Ectopseudomonas)
Derived from the reference map by orthology, which does not show that the pathway is active here.
Class: Metabolism > Lipid metabolism

## Reactions
  3-Oxo-OPC8-CoA => OPC6-CoA. OPC6-CoA + Acetyl-CoA <=> CoA + 3-Oxo-OPC8-CoA (R07891, EC 2.3.1.16). Catalysed by acetyl-CoA acyltransferase: fadA (QYM18_15695), QYM18_00700.
  3-Oxo-OPC6-CoA => OPC4-CoA. OPC4-CoA + Acetyl-CoA <=> CoA + 3-Oxo-OPC6-CoA (R07895, EC 2.3.1.16). Catalysed by acetyl-CoA acyltransferase: fadA, QYM18_00700.
  3-Oxo-OPC4-CoA => (+)-7-Isojasmonic acid CoA. (+)-7-Isojasmonic acid CoA + Acetyl-CoA <=> CoA + 3-Oxo-OPC4-CoA (R07899, EC 2.3.1.16). Catalysed by acetyl-CoA acyltransferase: fadA, QYM18_00700.
  Phosphatidylcholine => (9Z,12Z,15Z)-Octadecatrienoic acid. Phosphatidylcholine + H2O <=> 2-Acyl-sn-glycero-3-phosphocholine + (9Z,12Z,15Z)-Octadecatrienoic acid (R07860, EC 3.1.1.32). Catalysed by cGAMP-activated phospholipase: QYM18_20035.
